Organism: Panicum hallii
Source: MapMan bin assignment (PLAZA 5.0)

Genes assigned to this bin (9):
Pahal.9G092500, Pahal.7G208700, Pahal.5G076400, Pahal.7G150800, Pahal.5G050100, Pahal.4G064900, Pahal.9G612500, Pahal.9G397700, Pahal.9G133500

MapMan bin: Solute transport > channels > CorA family > metal cation transporter (MRS/MGT)
Identifier: 24.3.3.1
Parent bin: Solute transport > channels > CorA family
